Organism: Zymoseptoria tritici ST99CH_3D7. Proteins placed by automatic annotation (unreviewed entries).

Sub-pathway: L-homoserine from L-aspartate
Step 2 of 3: aspartate-semialdehyde dehydrogenase (EC 1.2.1.11). Genes: ZT3D7_G11401 (A0A1X7S984)
  L-aspartate 4-semialdehyde + phosphate + NADP(+) = 4-phospho-L-aspartate + NADPH + H(+) [RHEA:24284]
Step 3 of 3: homoserine dehydrogenase (EC 1.1.1.3). Genes: ZT3D7_G2817 (A0A1X7RJS1)
  L-homoserine + NADP(+) = L-aspartate 4-semialdehyde + NADPH + H(+) [RHEA:15761]

Not placed at a step:
Other members. Genes: ZT3D7_G11030 (A0A1X7S8C0)

Pathway: L-methionine biosynthesis via de novo pathway (amino-acid biosynthesis) in Zymoseptoria tritici ST99CH_3D7.
